Amino acid metabolism > degradation > arginine > urease accessory protein activities > urease accessory protein (ureG)
Punica granatum, MapMan bin assignment (PLAZA 5.0)

Identifier: 4.2.1.3.3
Parent bin: Amino acid metabolism > degradation > arginine > urease accessory protein activities

Genes assigned to this bin (1):
- PGR042G3684
